Arachidonic acid metabolism - Penicillium oxalicum
KEGG pathway pou00590
Organism: Penicillium oxalicum (Eukaryotes > Fungi > Ascomycetes > Eurotiomycetes)
Derived from the reference map by orthology, which does not show that the pathway is active here.
Only part of this genome's gene assignments is listed here.
Class: Metabolism > Lipid metabolism

Reactions:
* Phosphatidylcholine <=> Arachidonate. Phosphatidylcholine + H2O <=> 1-Acyl-sn-glycero-3-phosphocholine + Arachidonate (R01317, EC 3.1.1.4). Catalysed by TAG lipase / steryl ester hydrolase / phospholipase A2 / LPA acyltransferase: POX_b02375; cytosolic phospholipase A2: POX_e07216.
* Leukotriene A4 => Leukotriene B4. Leukotriene A4 + H2O <=> Leukotriene B4 (R03057, EC 3.3.2.6). Catalysed by leukotriene-A4 hydrolase: POX_f08148.
